Minicystis-rosea (paromita98/RECONSTRUCTION-OF-GENOME-SCALE-METABOLIC-MODEL): protocatechuate degradation III (para-cleavage pathway)
Organism: Minicystis rosea
4 reactions and 2 genes.

1. 4-Oxalocrotonate carboxy-lyase (rxn01894_c0), EC 4.1.1.77
   H+ + 4-Oxalocrotonate => CO2 + Oxopent-4-enoate  (cytosol)

2. 2-Hydroxymuconate semialdehyde:NAD+ 6-oxidoreductase (rxn01993_c0), EC 1.2.1.85
   H2O + NAD + 2-Hydroxymuconic semialdehyde <=> 2 H+ + NADH + 2-Hydroxymuconate  (cytosol)
   Genes: NZ_CP016211_1_13020387_13018873 or NZ_CP016211_1_6728941_6727532

3. 2-Oxo-5-methyl-cis-muconate carboxy-lyase (rxn03675_c0), EC 4.1.1.77
   H+ + 2-Oxo-5-methyl-cis-muconate => CO2 + 2-Hydroxy-cis-hex-2,4-dienoate  (cytosol)

4. 4-oxalocrotonate carboxy-lyase (rxn18926_c0), EC 4.1.1.77
   H+ + (2Z)-5-oxohex-2-enedioate => CO2 + 2-keto-4-pentenoate  (cytosol)